MapMan bin: Protein homeostasis > ubiquitin-proteasome system > ubiquitin-fold protein conjugation > Cullin-based ubiquitylation complexes > CUL3-BTB E3 ubiquitin ligase complexes > BTB/POZ substrate adaptor activities
Species: Dioscorea dumetorum
Database: MapMan bin assignment (PLAZA 5.0)
Identifier: 19.2.2.8.2.2
Parent bin: Protein homeostasis > ubiquitin-proteasome system > ubiquitin-fold protein conjugation > Cullin-based ubiquitylation complexes > CUL3-BTB E3 ubiquitin ligase complexes
Child terms with annotated genes: Protein homeostasis > ubiquitin-proteasome system > ubiquitin-fold protein conjugation > Cullin-based ubiquitylation complexes > CUL3-BTB E3 ubiquitin ligase complexes > BTB/POZ substrate adaptor activities > substate adaptor (NPH3) (2); Protein homeostasis > ubiquitin-proteasome system > ubiquitin-fold protein conjugation > Cullin-based ubiquitylation complexes > CUL3-BTB E3 ubiquitin ligase complexes > BTB/POZ substrate adaptor activities > substrate adaptor (SETH6) (1); Protein homeostasis > ubiquitin-proteasome system > ubiquitin-fold protein conjugation > Cullin-based ubiquitylation complexes > CUL3-BTB E3 ubiquitin ligase complexes > BTB/POZ substrate adaptor activities > substate adaptor (LRB) (1); Protein homeostasis > ubiquitin-proteasome system > ubiquitin-fold protein conjugation > Cullin-based ubiquitylation complexes > CUL3-BTB E3 ubiquitin ligase complexes > BTB/POZ substrate adaptor activities > substate adaptor (FBL) (1); Protein homeostasis > ubiquitin-proteasome system > ubiquitin-fold protein conjugation > Cullin-based ubiquitylation complexes > CUL3-BTB E3 ubiquitin ligase complexes > BTB/POZ substrate adaptor activities > substate adaptor (BT) (4); Protein homeostasis > ubiquitin-proteasome system > ubiquitin-fold protein conjugation > Cullin-based ubiquitylation complexes > CUL3-BTB E3 ubiquitin ligase complexes > BTB/POZ substrate adaptor activities > substate adaptor (BPH1) (2); Protein homeostasis > ubiquitin-proteasome system > ubiquitin-fold protein conjugation > Cullin-based ubiquitylation complexes > CUL3-BTB E3 ubiquitin ligase complexes > BTB/POZ substrate adaptor activities > substrate adaptor (BPM) (3); Protein homeostasis > ubiquitin-proteasome system > ubiquitin-fold protein conjugation > Cullin-based ubiquitylation complexes > CUL3-BTB E3 ubiquitin ligase complexes > BTB/POZ substrate adaptor activities > substrate adaptor (AHT) (9); Protein homeostasis > ubiquitin-proteasome system > ubiquitin-fold protein conjugation > Cullin-based ubiquitylation complexes > CUL3-BTB E3 ubiquitin ligase complexes > BTB/POZ substrate adaptor activities > substrate adaptor (NPY) (4); Protein homeostasis > ubiquitin-proteasome system > ubiquitin-fold protein conjugation > Cullin-based ubiquitylation complexes > CUL3-BTB E3 ubiquitin ligase complexes > BTB/POZ substrate adaptor activities > substrate adaptor (NCL/NCH) (2)

Protein homeostasis > ubiquitin-proteasome system > ubiquitin-fold protein conjugation > Cullin-based ubiquitylation complexes > CUL3-BTB E3 ubiquitin ligase complexes > BTB/POZ substrate adaptor activities > substate adaptor (NPH3) (2):
- DDU388G0012
- DDU440G0217

Protein homeostasis > ubiquitin-proteasome system > ubiquitin-fold protein conjugation > Cullin-based ubiquitylation complexes > CUL3-BTB E3 ubiquitin ligase complexes > BTB/POZ substrate adaptor activities > substrate adaptor (SETH6) (1):
DDU041G0006

Protein homeostasis > ubiquitin-proteasome system > ubiquitin-fold protein conjugation > Cullin-based ubiquitylation complexes > CUL3-BTB E3 ubiquitin ligase complexes > BTB/POZ substrate adaptor activities > substate adaptor (LRB) (1):
- DDU314G0108

Protein homeostasis > ubiquitin-proteasome system > ubiquitin-fold protein conjugation > Cullin-based ubiquitylation complexes > CUL3-BTB E3 ubiquitin ligase complexes > BTB/POZ substrate adaptor activities > substate adaptor (FBL) (1):
- DDU739G0419

Protein homeostasis > ubiquitin-proteasome system > ubiquitin-fold protein conjugation > Cullin-based ubiquitylation complexes > CUL3-BTB E3 ubiquitin ligase complexes > BTB/POZ substrate adaptor activities > substate adaptor (BT) (4):
DDU273G0279, DDU470G0005, DDU556G0035, DDU879G0036

Protein homeostasis > ubiquitin-proteasome system > ubiquitin-fold protein conjugation > Cullin-based ubiquitylation complexes > CUL3-BTB E3 ubiquitin ligase complexes > BTB/POZ substrate adaptor activities > substate adaptor (BPH1) (2):
DDU002G0368, DDU335G0010

Protein homeostasis > ubiquitin-proteasome system > ubiquitin-fold protein conjugation > Cullin-based ubiquitylation complexes > CUL3-BTB E3 ubiquitin ligase complexes > BTB/POZ substrate adaptor activities > substrate adaptor (BPM) (3):
- DDU506G0050
- DDU659G0002
- DDU743G0199

Protein homeostasis > ubiquitin-proteasome system > ubiquitin-fold protein conjugation > Cullin-based ubiquitylation complexes > CUL3-BTB E3 ubiquitin ligase complexes > BTB/POZ substrate adaptor activities > substrate adaptor (AHT) (9):
DDU232G0004 DDU272G0400 DDU463G0018 DDU473G0256 DDU503G0020 DDU556G0068 DDU576G0012 DDU848G0009 DDU879G0418

Protein homeostasis > ubiquitin-proteasome system > ubiquitin-fold protein conjugation > Cullin-based ubiquitylation complexes > CUL3-BTB E3 ubiquitin ligase complexes > BTB/POZ substrate adaptor activities > substrate adaptor (NPY) (4):
- DDU389G0039
- DDU506G0199
- DDU565G0148
- DDU801G0079

Protein homeostasis > ubiquitin-proteasome system > ubiquitin-fold protein conjugation > Cullin-based ubiquitylation complexes > CUL3-BTB E3 ubiquitin ligase complexes > BTB/POZ substrate adaptor activities > substrate adaptor (NCL/NCH) (2):
- DDU274G0624
- DDU801G0364
